A KEGG organism pathway
Organism: Haemophilus ducreyi (Prokaryotes > Bacteria > other Gammaproteobacteria > Haemophilus)
The steps and any description are KEGG's general ones. This genome's genes are matched to them by orthology.

[Reactions]
Nicotinate D-ribonucleotide => Nicotinate D-ribonucleoside. Nicotinate D-ribonucleotide + H2O <=> Nicotinate D-ribonucleoside + Orthophosphate (R03346, EC 3.1.3.5). Catalysed by 5'/3'-nucleotidase: surE (HD_0758).
Nicotinate D-ribonucleoside <=> Nicotinate. Nicotinate D-ribonucleoside + Orthophosphate <=> Nicotinate + alpha-D-Ribose 1-phosphate + H+ (R02295, EC 2.4.2.1). Catalysed by purine-nucleoside phosphorylase: deoD (HD_0889).
Deamino-NAD+ => Nicotinate D-ribonucleotide. Deamino-NAD+ + H2O <=> AMP + Nicotinate D-ribonucleotide (R03004, EC 3.6.1.9). Catalysed by nucleoside triphosphate diphosphatase: mazG (HD_1468).
NAD+ => Nicotinamide D-ribonucleotide. NAD+ + H2O <=> AMP + Nicotinamide D-ribonucleotide (R00103, EC 3.6.1.9). Catalysed by nucleoside triphosphate diphosphatase: mazG.
NAD+ => NADP+. ATP + NAD+ <=> ADP + NADP+ (R00104, EC 2.7.1.23). Catalysed by NAD+ kinase: pnnK (HD_1804).
NAD+ <=> NADP+. NADPH + NAD+ + H+ <=> NADP+ + NADH + H+ (R13176, EC 7.1.1.1). Catalysed by proton-translocating NAD(P)+ transhydrogenase subunit alpha: pntA (HD_1663); proton-translocating NAD(P)+ transhydrogenase subunit beta: pntB (HD_1662).
Nicotinamide D-ribonucleotide <=> Nicotinamide. Nicotinamide D-ribonucleotide + Diphosphate <=> Nicotinamide + 5-Phospho-alpha-D-ribose 1-diphosphate (R01271, EC 2.4.2.12). Catalysed by nicotinamide phosphoribosyltransferase: nadV1 (HD_1447), nadV2 (HD_1455).
Nicotinamide D-ribonucleotide => Nicotinamide-beta-riboside. Nicotinamide D-ribonucleotide + H2O <=> Nicotinamide-beta-riboside + Orthophosphate (R02323, EC 3.1.3.5). Catalysed by 5'/3'-nucleotidase: surE.
Nicotinamide-beta-riboside <=> Nicotinamide. Nicotinamide-beta-riboside + Orthophosphate <=> Nicotinamide + alpha-D-Ribose 1-phosphate (R02294, EC 2.4.2.1). Catalysed by purine-nucleoside phosphorylase: deoD.

Name of this pathway: Nicotinate and nicotinamide metabolism - Haemophilus ducreyi
KEGG pathway hdu00760
Class: Metabolism > Metabolism of cofactors and vitamins
